Organism: Equus caballus

Ligands in cell-cell communication lists:
- NLGN2: listed by ConnectomeDB2025; inferred from the human pair; PMID 29742426

Receptor: LHFPL4